Pentose and glucuronate interconversion in Geomicrobium halophilum

Class: Carbohydrate metabolism. Proteins placed by automatic annotation (unreviewed entries).

Member: mannonate dehydratase (EC 4.2.1.8). Genes: uxuA (HNR44_000029, A0A841PH18), HNR44_000617 (A0A841Q070)
  D-mannonate = 2-dehydro-3-deoxy-D-gluconate + H2O [RHEA:20097]
